Organism: Streptococcus varani. Proteins placed by automatic annotation (unreviewed entries).

Sub-pathway: N(2)-acetyl-L-ornithine from L-glutamate
Step 1 of 4: amino-acid N-acetyltransferase (EC 2.3.1.1); glutamate N-acetyltransferase (EC 2.3.1.35). Genes: argJ (BN1356_00772, A0A0E4CSA5)
  L-glutamate + acetyl-CoA = N-acetyl-L-glutamate + CoA + H(+) [RHEA:24292]
  N(2)-acetyl-L-ornithine + L-glutamate = N-acetyl-L-glutamate + L-ornithine [RHEA:15349]

Sub-pathway: carbamoyl phosphate from bicarbonate
Step 1 of 1: carbamoyl-phosphate synthase (glutamine-hydrolyzing) (EC 6.3.5.5). Genes: carA (BN1356_00815, A0A0E4CSE9)
  hydrogencarbonate + L-glutamine + 2 ATP + H2O = carbamoyl phosphate + L-glutamate + 2 ADP + phosphate + 2 H(+) [RHEA:18633]
  L-glutamine + H2O = L-glutamate + NH4(+) [RHEA:15889]
Step 1 of 1: carbamoyl-phosphate synthase (glutamine-hydrolyzing) (EC 6.3.5.5); carbamoyl-phosphate synthase (ammonia) (EC 6.3.4.16). Genes: carB_2 (BN1356_00814, A0A0E4H4R0)
  hydrogencarbonate + L-glutamine + 2 ATP + H2O = carbamoyl phosphate + L-glutamate + 2 ADP + phosphate + 2 H(+) [RHEA:18633]
  hydrogencarbonate + NH4(+) + 2 ATP = carbamoyl phosphate + 2 ADP + phosphate + 2 H(+) [RHEA:18029]

Sub-pathway: L-arginine from L-ornithine and carbamoyl phosphate
Step 2 of 3: argininosuccinate synthase (EC 6.3.4.5). Genes: argG (BN1356_00051, A0A0E3WEH4)
  L-citrulline + L-aspartate + ATP = 2-(N(omega)-L-arginino)succinate + AMP + diphosphate + H(+) [RHEA:10932]

Not placed at a step:
Other members. Genes: argR (BN1356_01132, A0A0E3WF32), argH (BN1356_00049, A0A0E4H310), argR (BN1356_00252, A0A0E4H398), argR (BN1356_01586, A0A0E4H4E3)

Pathway: L-arginine biosynthesis (amino-acid biosynthesis) in Streptococcus varani.
